Organism: Bartonella melophagi K-2C. Proteins placed by automatic annotation (unreviewed entries).

Sub-pathway: nicotinate D-ribonucleotide from nicotinate
Step 1 of 1: nicotinate phosphoribosyltransferase (EC 6.3.4.21). Genes: pncB (ME3_00130, J1K375)
  5-phospho-alpha-D-ribose 1-diphosphate + nicotinate + ATP + H2O = nicotinate beta-D-ribonucleotide + ADP + phosphate + diphosphate [RHEA:36163]

Sub-pathway: deamido-NAD(+) from nicotinate D-ribonucleotide
Step 1 of 1: nicotinate-nucleotide adenylyltransferase (EC 2.7.7.18). Genes: nadD (ME3_01134, J0ZIS7)
  nicotinate beta-D-ribonucleotide + ATP + H(+) = deamido-NAD(+) + diphosphate [RHEA:22860]

Sub-pathway: NAD(+) from deamido-NAD(+) (L-Gln route)
Step 1 of 1: NAD(+) synthase (glutamine-hydrolyzing) (EC 6.3.5.1). Genes: nadE (ME3_00977, J1JY02)
  deamido-NAD(+) + L-glutamine + ATP + H2O = L-glutamate + AMP + diphosphate + NAD(+) + H(+) [RHEA:24384]

Pathway: NAD(+) biosynthesis (cofactor biosynthesis) in Bartonella melophagi K-2C.
